A KEGG organism pathway
Organism: Paenibacillus albus (Prokaryotes > Bacteria > Bacilli > Paenibacillus)
Derived from the reference map by orthology, which does not show that the pathway is active here.

Genes:
mfd (EJC50_03885): transcription-repair coupling factor [K03723; EC 5.6.2.4]
uvrA (EJC50_01420): excinuclease ABC subunit UvrA [K03701]
uvrA (EJC50_24285): excinuclease ABC subunit UvrA [K03701]
uvrB (EJC50_01425): excinuclease ABC subunit UvrB [K03702]
uvrC (EJC50_11100): excinuclease ABC subunit UvrC [K03703]
pcrA (EJC50_01360): DNA helicase PcrA [K03657; EC 5.6.2.4]
EJC50_03050: helicase [K03657; EC 5.6.2.4]
EJC50_15665: DNA helicase UvrD [K03657; EC 5.6.2.4]
EJC50_27490: ATP-dependent helicase [K03657; EC 5.6.2.4]
polA (EJC50_24140): DNA polymerase I [K02335; EC 2.7.7.7]
ligA (EJC50_01355): NAD-dependent DNA ligase LigA [K01972; EC 6.5.1.2]
EJC50_22215: DEAD/DEAH box helicase [K10843; EC 5.6.2.4]
EJC50_02585: ATP-dependent DNA helicase [K10844; EC 5.6.2.3]

Name of this pathway: Nucleotide excision repair - Paenibacillus albus
KEGG pathway palb03420
Class: Genetic Information Processing > Replication and repair
